Pentose phosphate pathway in Oceanithermus profundus DSM 14977

Genome GCF_000183745.1 (Deinococcota); 4 of 8 orthologous groups present.

- Rpe, Ribulose-5-phosphate 3-epimerase (COG0036; EC 5.1.3.1): OCEPR_RS01800 (WP_013456996.1, 221 aa), OCEPR_RS03945 (WP_013457410.1, 219 aa)
  D-ribulose 5-phosphate = D-xylulose 5-phosphate
- RpiA, Ribose 5-phosphate isomerase A (COG0120; EC 5.3.1.6): OCEPR_RS05405 (WP_013457702.1, 227 aa)
  aldehydo-D-ribose 5-phosphate = D-ribulose 5-phosphate
- TktA, Transketolase (COG0021; EC 2.2.1.1): OCEPR_RS08385 (WP_013458285.1, 663 aa)
  D-sedoheptulose 7-phosphate + D-glyceraldehyde 3-phosphate = aldehydo-D-ribose 5-phosphate + D-xylulose 5-phosphate
- TalB, Transaldolase (COG0176; EC 2.2.1.2): OCEPR_RS05770 (WP_013457773.1, 230 aa)
  D-sedoheptulose 7-phosphate + D-glyceraldehyde 3-phosphate = D-erythrose 4-phosphate + beta-D-fructose 6-phosphate
Not found in this genome: Zwf (COG0364), Pgl (COG0363), Gnd (COG0362), RpiB (COG0698)
